Protein modification > lipidation > Cys-linked prenylation > type-I protein prenyltransferase heterodimer
Helianthus annuus, MapMan bin assignment (PLAZA 5.0)

Identifier: 18.3.2.1
Parent bin: Protein modification > lipidation > Cys-linked prenylation
Child terms with annotated genes: Protein modification > lipidation > Cys-linked prenylation > type-I protein prenyltransferase heterodimer > subunit alpha (1); Protein modification > lipidation > Cys-linked prenylation > type-I protein prenyltransferase heterodimer > subunit beta (2)

Protein modification > lipidation > Cys-linked prenylation > type-I protein prenyltransferase heterodimer > subunit alpha (1):
HanXRQChr07g0186111

Protein modification > lipidation > Cys-linked prenylation > type-I protein prenyltransferase heterodimer > subunit beta (2):
- HanXRQChr07g0198731
- HanXRQChr14g0458171
